# Protein translocation > nucleus > nucleocytoplasmic transport > nuclear pore complex (NPC) > nuclear basket > NUP50 nucleoporin

Organism: Galdieria sulphuraria
Source: MapMan bin assignment (Mercator4 X4, Ensembl Plants 39)

Genes assigned to this bin (1):
- Gasu_38200 (Ran-binding protein)

Identifier: 23.5.1.1.5.1
Parent bin: Protein translocation > nucleus > nucleocytoplasmic transport > nuclear pore complex (NPC) > nuclear basket
